Thymidylate biosynthesis in Lonsdalea britannica 477

Genome GCF_003515985.1 (Gammaproteobacteria); 5 of 7 orthologous groups present.

- NrdD, Anaerobic ribonucleoside-triphosphate reductase (COG1328; EC 1.1.98.6): CKQ53_RS07000 (WP_085651007.1, 712 aa)
  a ribonucleoside 5'-triphosphate + formate + H(+) = a 2'-deoxyribonucleoside 5'-triphosphate + CO2 + H2O
- Dcd, dCTP deaminase (COG0717; EC 3.5.4.13): CKQ53_RS10825 (WP_085652677.1, 193 aa)
  dCTP + H2O + H(+) = dUTP + NH4(+)
- Dut, dUTP pyrophosphatase (dUTPase) (COG0756; EC 3.6.1.23): CKQ53_RS05880 (WP_085650751.1, 152 aa)
  dUTP + H2O = dUMP + diphosphate + H(+)
- ThyA, Thymidylate synthase (COG0207; EC 2.1.1.45): CKQ53_RS09090 (WP_085651493.1, 264 aa)
  dUMP + (6R)-5,10-methylene-5,6,7,8-tetrahydrofolate = 7,8-dihydrofolate + dTMP
- Tmk, Thymidylate kinase (COG0125; EC 2.7.4.9): CKQ53_RS12330 (WP_094117969.1, 217 aa)
  dTMP + ATP = dTDP + ADP
Not found in this genome: Dut2 (COG4508), ThyX (COG1351)
